Basal transcription factors - Aegilops tauschii (wheat D)
KEGG pathway ats03022
Organism: Aegilops tauschii (wheat D) (Eukaryotes > Plants > Monocots > Grass family)
Projected from a reference pathway through KEGG orthologs, so not all of it need apply to this organism.
Class: Genetic Information Processing > Transcription

Genes:
109767812: transcription initiation factor IIA subunit 1-like [K03122]
109767814: transcription initiation factor IIA subunit 1-like [K03122]
109731906: transcription initiation factor IIA subunit 1-like [K03122]
109766868: transcription initiation factor IIA subunit 2-like isoform X1 [K03123]
109766869: transcription initiation factor IIA subunit 2-like [K03123]
109766873: transcription initiation factor IIA subunit 2-like [K03123]
109742017: transcription initiation factor IIA subunit 2 [K03123]
109750239: transcription initiation factor IIA subunit 2-like [K03123]
109781465: transcription initiation factor IIB-like [K03124]
109781467: transcription initiation factor IIB-like [K03124]
109781471: transcription initiation factor IIB-like [K03124]
109787026: transcription initiation factor IIB-like [K03124]
109783855: transcription initiation factor IIB-like [K03124]
109773094: transcription initiation factor IIB-like [K03124]
109743170: transcription initiation factor IIB-2-like [K03124]
109772814: transcription initiation factor IIB [K03124]
109772850: plant-specific TFIIB-related protein 1 [K03124]
109759848: TATA-box-binding protein 2 isoform X1 [K03120]
109747831: TATA-box-binding protein 2 [K03120]
109767111: TATA-box-binding protein 2 [K03120]
109736905: transcription initiation factor TFIID subunit 1-like isoform X1 [K03125; EC 2.3.1.48, 2.7.11.1]
109736908: transcription initiation factor TFIID subunit 1-like [K03125; EC 2.3.1.48, 2.7.11.1]
109763614: transcription initiation factor TFIID subunit 2 [K03128]
109747269: transcription initiation factor TFIID subunit 7-like [K03132]
109779933: transcription initiation factor TFIID subunit 7-like [K03132]
109768430: transcription initiation factor TFIID subunit 8-like [K14649]
109776275: transcription initiation factor TFIID subunit 10-like isoform X1 [K03134]
109772451: transcription initiation factor TFIID subunit 10-like [K03134]
109778135: transcription initiation factor TFIID subunit 5 isoform X1 [K03130]
109744115: transcription initiation factor TFIID subunit 5-like isoform X1 [K03130]
109750599: transcription initiation factor TFIID subunit 4b-like isoform X1 [K03129]
109732431: transcription initiation factor TFIID subunit 4b-like isoform X1 [K03129]
109777702: transcription initiation factor TFIID subunit 12b [K03126]
109734605: transcription initiation factor TFIID subunit 12 [K03126]
109735189: transcription initiation factor TFIID subunit 12b-like [K03126]
109750478: transcription initiation factor TFIID subunit 6 [K03131]
LOC109738028 (109738028): transcription initiation factor TFIID subunit 9-like [K03133]
LOC109771703 (109771703): transcription initiation factor TFIID subunit 9-like [K03133]
LOC109764894 (109764894): transcription initiation factor TFIID subunit 9-like [K03133]
LOC109767715 (109767715): transcription initiation factor TFIID subunit 9-like [K03133]
LOC109759081 (109759081): transcription initiation factor TFIID subunit 9-like [K03133]
LOC109744221 (109744221): transcription initiation factor TFIID subunit 9-like [K03133]
LOC109744226 (109744226): transcription initiation factor TFIID subunit 9-like [K03133]
109762771: transcription initiation factor TFIID subunit 11 [K03135]
109760902: transcription initiation factor TFIID subunit 13-like [K03127]
109750755: transcription initiation factor TFIID subunit 13-like [K03127]
109777096: general transcription factor IIE subunit 1 [K03136]
109739650: general transcription factor IIE subunit 1-like [K03136]
109752529: uncharacterized protein LOC109752529 [K03136]
109771691: uncharacterized protein LOC109771691 [K03137]
109772139: uncharacterized protein LOC109772139 [K03137]
109782329: uncharacterized protein LOC109782329 [K03137]
109757126: general transcription factor IIE subunit 2-like [K03137]
109775562: uncharacterized protein LOC109775562 [K03137]
109740760: transcription initiation factor IIF subunit alpha isoform X1 [K03138]
109757122: transcription initiation factor IIF subunit alpha-like isoform X1 [K03138]
109743070: general transcription factor IIF subunit 2 [K03139; EC 5.6.2.-]
109736396: general transcription factor IIF subunit 2-like [K03139; EC 5.6.2.-]
109740780: probable RNA polymerase II transcription factor B subunit 1-1 [K03141]
109749369: general transcription factor IIH subunit 2 [K03142]
109762456: RNA polymerase II transcription factor B subunit 4 [K03143]
109748778: RNA polymerase II transcription factor B subunit 2 [K03144]
109764918: DNA repair helicase XPB1-like [K10843; EC 5.6.2.4]
109764278: DNA repair helicase XPD [K10844; EC 5.6.2.3]
109741990: RNA polymerase II transcription factor B subunit 5-like [K10845]
109764174: cyclin-dependent kinase D-1 [K02202; EC 2.7.11.22, 2.7.11.23]
109771023: uncharacterized protein LOC109771023 [K10842]
109761567: cyclin-H1-1 [K06634]
